Organism: Actinidia chinensis
Source: MapMan bin assignment (PLAZA 5.0)

Genes assigned to this bin (3):
- Actinidia25438
- Actinidia03218
- Actinidia08952

MapMan bin: Amino acid metabolism > biosynthesis > pyruvate family > pyruvate-derived amino acids > leucine > 3-isopropylmalate dehydrogenase
Identifier: 4.1.3.2.5.3
Parent bin: Amino acid metabolism > biosynthesis > pyruvate family > pyruvate-derived amino acids > leucine
